Organism: Malus domestica
Source: MapMan bin assignment (PLAZA 5.0)

Genes assigned to this bin (2):
- MD04G1018700
- MD04G1018900

MapMan bin: Lipid metabolism > fatty acid biosynthesis > plastidial fatty acid synthase (ptFAS) system > elongation of exogenous fatty acid chains > medium-chain acyl-ACP synthetase
Identifier: 5.1.4.6.1
Parent bin: Lipid metabolism > fatty acid biosynthesis > plastidial fatty acid synthase (ptFAS) system > elongation of exogenous fatty acid chains
